Pathway: Bacterial secretion system - Corynebacterium comes
KEGG pathway ccoe03070
Organism: Corynebacterium comes (Prokaryotes > Bacteria > Actinomycetota > Corynebacterium)
The steps and any description are KEGG's general ones. This genome's genes are matched to them by orthology.
Class: Environmental Information Processing > Membrane transport

## Genes
* CETAM_07405: preprotein translocase subunit SecD [K03072]
* CETAM_07400: preprotein translocase subunit SecF [K03074]
* CETAM_02115: preprotein translocase subunit SecE [K03073]
* CETAM_07005: preprotein translocase subunit SecG [K03075]
* CETAM_02415: preprotein translocase subunit SecY [K03076]
* CETAM_07410: preprotein translocase subunit YajC [K03210]
* misCA (CETAM_12650): Membrane protein insertase MisCA precursor [K03217]
* yidC (CETAM_13340): Membrane protein insertase YidC [K03217]
* CETAM_03225: preprotein translocase subunit SecA [K03070; EC 7.4.2.8]
* CETAM_06445: preprotein translocase subunit SecA [K03070; EC 7.4.2.8]
* ftsY (CETAM_08395): Signal recognition particle receptor FtsY [K03110]
* ffh (CETAM_08375): Signal recognition particle protein [K03106; EC 3.6.5.4]
* tatAd (CETAM_06650): Sec-independent protein translocase protein TatAd [K03116]
* CETAM_05055: sec-independent translocase [K03117]
* tatC (CETAM_06645): Sec-independent protein translocase protein TatC [K03118]
